Regulon: LPERR02G31040 targets
Species: Leersia perrieri
Database: PlantRegMap
Method: promoter motif matches that lie in conserved elements or pass the FunTFBS conservation filter

Targets with a functional binding site (FunTFBS) (5):
LPERR01G17350, LPERR04G25040, LPERR06G20300, LPERR07G03010, LPERR07G17090

Targets with a motif in a conserved element (85):
LPERR01G01830, LPERR01G03580, LPERR01G05540, LPERR01G06070, LPERR01G09290, LPERR01G10300, LPERR01G11600, LPERR01G13600, LPERR01G23160, LPERR01G26210, LPERR01G32550, LPERR02G03520, LPERR02G05760, LPERR02G06050, LPERR02G09880, LPERR02G14220, LPERR02G16430, LPERR02G16440, LPERR02G21150, LPERR02G21370, LPERR02G23070, LPERR02G23540, LPERR02G26560, LPERR02G28150, LPERR02G31070,
LPERR03G01700, LPERR03G03250, LPERR03G04370, LPERR03G05190, LPERR03G05200, LPERR03G05960, LPERR03G07350, LPERR03G14980, LPERR03G15410, LPERR03G18320, LPERR03G19770, LPERR04G08120, LPERR04G13780, LPERR04G13790, LPERR04G18940, LPERR04G24490, LPERR05G01420, LPERR05G17790, LPERR05G20370, LPERR05G23210, LPERR06G06540, LPERR06G07490, LPERR06G16720, LPERR06G18240, LPERR06G19740,
LPERR06G20130, LPERR06G20800, LPERR06G22750, LPERR07G01550, LPERR07G01880, LPERR07G17500, LPERR07G22470, LPERR07G24080, LPERR08G06460, LPERR08G10820, LPERR08G11290, LPERR08G20230, LPERR09G05920, LPERR09G06210, LPERR09G06900, LPERR09G10370, LPERR09G10560, LPERR09G10740, LPERR09G12090, LPERR10G07010, LPERR10G07020, LPERR10G07030, LPERR10G12350, LPERR10G13290, LPERR10G13580,
LPERR11G03840, LPERR11G06170, LPERR11G07220, LPERR11G16070, LPERR12G01840, LPERR12G03050, LPERR12G03570, LPERR12G05330, LPERR12G09590, LPERR12G12480
